Gut microbiome atlas model msp_0705: Transport
Organism: unclassified Lachnoclostridium (metagenomic species pangenome msp_0705)
150 reactions.
The model file names no subsystems; reactions are grouped by the subsystem or pathway that their identifiers have in BiGG, VMH, KEGG or MetaCyc, so a group may be only a fragment of its pathway.

1. t_Cl
   Cl- [boundary] <-> Cl- [cytosol]

2. t_Sulfate
   Sulfate [boundary] <-> Sulfate [cytosol]

3. t_Cu2+
   Cu2+ [boundary] <-> Cu2+ [cytosol]

4. t_Mg
   Mg [boundary] <-> Mg [cytosol]

5. t_Ca2+
   Ca2+ [boundary] <-> Ca2+ [cytosol]

6. t_NH3
   NH3 [boundary] <-> NH3 [cytosol]

7. t_H2O
   H2O [boundary] <-> H2O [cytosol]

8. t_Biomass
   Biomass [boundary] <-> Biomass [cytosol]

9. t_Butyrate
   Butyrate [boundary] <-> Butyrate [cytosol]

10. t_D-Lactate
   D-Lactate [boundary] <-> D-Lactate [cytosol]

11. t_Ethanol
   Ethanol [boundary] <-> Ethanol [cytosol]

12. t_Formate
   Formate [boundary] <-> Formate [cytosol]

13. t_H2
   H2 [boundary] <-> H2 [cytosol]

14. t_L-Lactate
   L-Lactate [boundary] <-> L-Lactate [cytosol]

15. t_Nitrite
   Nitrite [boundary] <-> Nitrite [cytosol]

16. t_Phosphate
   Phosphate [boundary] <-> Phosphate [cytosol]

17. t_Propionate
   Propionate [boundary] <-> Propionate [cytosol]

18. t_O2
   O2 [boundary] <-> O2 [cytosol]

19. t_D-Glucose
   D-Glucose [boundary] <-> D-Glucose [cytosol]

20. t_CO2
   CO2 [boundary] <-> CO2 [cytosol]

21. t_Acetate
   Acetate [boundary] <-> Acetate [cytosol]

22. t_Succinate
   Succinate [boundary] <-> Succinate [cytosol]

23. t_H2S
   H2S [boundary] <-> H2S [cytosol]

24. t_Fe2
   Fe2+ [boundary] <-> Fe2+ [cytosol]

25. t_fe3
   fe3 [boundary] <-> fe3 [cytosol]

26. t_Acetaldehyde
   Acetaldehyde [boundary] <-> Acetaldehyde [cytosol]

27. t_Adenosine
   Adenosine [boundary] <-> Adenosine [cytosol]

28. t_Allantoin
   Allantoin [boundary] <-> Allantoin [cytosol]

29. t_AMP
   AMP [boundary] <-> AMP [cytosol]

30. t_Amylotriose
   Amylotriose [boundary] <-> Amylotriose [cytosol]

31. t_BIOT
   BIOT [boundary] <-> BIOT [cytosol]

32. t_Choline
   Choline [boundary] <-> Choline [cytosol]

33. t_Cytidine
   Cytidine [boundary] <-> Cytidine [cytosol]

34. t_Cytosine
   Cytosine [boundary] <-> Cytosine [cytosol]

35. t_DAlanine
   D-Alanine [boundary] <-> D-Alanine [cytosol]

36. t_Deoxyadenosine
   Deoxyadenosine [boundary] <-> Deoxyadenosine [cytosol]

37. t_Deoxycytidine
   Deoxycytidine [boundary] <-> Deoxycytidine [cytosol]

38. t_Deoxyguanosine
   Deoxyguanosine [boundary] <-> Deoxyguanosine [cytosol]

39. t_Deoxyinosine
   Deoxyinosine [boundary] <-> Deoxyinosine [cytosol]

40. t_Deoxyuridine
   Deoxyuridine [boundary] <-> Deoxyuridine [cytosol]

41. t_DRibose
   D-Ribose [boundary] <-> D-Ribose [cytosol]

42. t_DSerine
   D-Serine [boundary] <-> D-Serine [cytosol]

43. t_Glycerol
   Glycerol [boundary] <-> Glycerol [cytosol]

44. t_GSH
   GSH [boundary] <-> GSH [cytosol]

45. t_Guanine
   Guanine [boundary] <-> Guanine [cytosol]

46. t_H2S2O3
   H2S2O3 [boundary] <-> H2S2O3 [cytosol]

47. t_Heme
   Heme [boundary] <-> Heme [cytosol]

48. t_Homocysteine
   Homocysteine [boundary] <-> Homocysteine [cytosol]

49. t_HYXN
   HYXN [boundary] <-> HYXN [cytosol]

50. t_Inosine
   Inosine [boundary] <-> Inosine [cytosol]

51. t_LACT
   LACT [boundary] <-> LACT [cytosol]

52. t_LAlanine
   L-Alanine [boundary] <-> L-Alanine [cytosol]

53. t_LArabinose
   L-Arabinose [boundary] <-> L-Arabinose [cytosol]

54. t_LArginine
   L-Arginine [boundary] <-> L-Arginine [cytosol]

55. t_LAsparagine
   L-Asparagine [boundary] <-> L-Asparagine [cytosol]

56. t_LAspartate
   L-Aspartate [boundary] <-> L-Aspartate [cytosol]

57. t_LCysteine
   L-Cysteine [boundary] <-> L-Cysteine [cytosol]

58. t_LGlutamate
   L-Glutamate [boundary] <-> L-Glutamate [cytosol]

59. t_LGlutamine
   L-Glutamine [boundary] <-> L-Glutamine [cytosol]

60. t_LHistidine
   L-Histidine [boundary] <-> L-Histidine [cytosol]

61. t_LInositol
   L-Inositol [boundary] <-> L-Inositol [cytosol]

62. t_LIsoleucine
   L-Isoleucine [boundary] <-> L-Isoleucine [cytosol]

63. t_LLeucine
   L-Leucine [boundary] <-> L-Leucine [cytosol]

64. t_LLysine
   L-Lysine [boundary] <-> L-Lysine [cytosol]

65. t_LMethionine
   L-Methionine [boundary] <-> L-Methionine [cytosol]

66. t_LPhenylalanine
   L-Phenylalanine [boundary] <-> L-Phenylalanine [cytosol]

67. t_LThreonine
   L-Threonine [boundary] <-> L-Threonine [cytosol]

68. t_LTryptophan
   L-Tryptophan [boundary] <-> L-Tryptophan [cytosol]

69. t_LTyrosine
   L-Tyrosine [boundary] <-> L-Tyrosine [cytosol]

70. t_LValine
   L-Valine [boundary] <-> L-Valine [cytosol]

71. t_Maltose
   Maltose [boundary] <-> Maltose [cytosol]

72. t_Niacin
   Niacin [boundary] <-> Niacin [cytosol]

73. t_Ornithine
   Ornithine [boundary] <-> Ornithine [cytosol]

74. t_PPi
   PPi [boundary] <-> PPi [cytosol]

75. t_XAN
   XAN [boundary] <-> XAN [cytosol]

76. t_5Deoxyadenosine
   5'-Deoxyadenosine [boundary] <-> 5'-Deoxyadenosine [cytosol]

77. t_Acetoacetate
   Acetoacetate [boundary] <-> Acetoacetate [cytosol]

78. t_Calomide
   Calomide [boundary] <-> Calomide [cytosol]

79. t_Cbl
   Cbl [boundary] <-> Cbl [cytosol]

80. t_Citrate
   Citrate [boundary] <-> Citrate [cytosol]

81. t_CysGly
   Cys-Gly [boundary] <-> Cys-Gly [cytosol]

82. t_Glycine
   Glycine [boundary] <-> Glycine [cytosol]

83. t_Glycolaldehyde
   Glycolaldehyde [boundary] <-> Glycolaldehyde [cytosol]

84. t_LProline
   L-Proline [boundary] <-> L-Proline [cytosol]

85. t_Maltohexaose
   Maltohexaose [boundary] <-> Maltohexaose [cytosol]

86. t_Methanol
   Methanol [boundary] <-> Methanol [cytosol]

87. t_NAcetylDglucosamine
   N-Acetyl-D-glucosamine [boundary] <-> N-Acetyl-D-glucosamine [cytosol]

88. t_Putrescine
   Putrescine [boundary] <-> Putrescine [cytosol]

89. t_Pyridoxal
   Pyridoxal [boundary] <-> Pyridoxal [cytosol]

90. t_Riboflavin
   Riboflavin [boundary] <-> Riboflavin [cytosol]

91. t_Spermidine
   Spermidine [boundary] <-> Spermidine [cytosol]

92. t_Sucrose
   Sucrose [boundary] <-> Sucrose [cytosol]

93. t_Taurine
   Taurine [boundary] <-> Taurine [cytosol]

94. t_Thiamin
   Thiamin [boundary] <-> Thiamin [cytosol]

95. t_Thyminose
   Thyminose [boundary] <-> Thyminose [cytosol]

96. t_Tryptamine
   Tryptamine [boundary] <-> Tryptamine [cytosol]

97. t_Tyramine
   Tyramine [boundary] <-> Tyramine [cytosol]

98. t_Uracil
   Uracil [boundary] <-> Uracil [cytosol]

99. t_Uridine
   Uridine [boundary] <-> Uridine [cytosol]

100. t_Mn2+
   Mn2+ [boundary] <-> Mn2+ [cytosol]

101. t_Formaldehyde
   Formaldehyde [boundary] <-> Formaldehyde [cytosol]

102. t_Fumarate
   Fumarate [boundary] <-> Fumarate [cytosol]

103. t_Oxidized glutathione
   Oxidized glutathione [boundary] <-> Oxidized glutathione [cytosol]

104. t_Adenine
   Adenine [boundary] <-> Adenine [cytosol]

105. t_Nicotinamide
   Nicotinamide [boundary] <-> Nicotinamide [cytosol]

106. t_Co2+
   Co2+ [boundary] <-> Co2+ [cytosol]

107. t_D-Glutamate
   D-Glutamate [boundary] <-> D-Glutamate [cytosol]

108. t_Chorismate
   Chorismate [boundary] <-> Chorismate [cytosol]

109. t_Folate
   Folate [boundary] <-> Folate [cytosol]

110. t_Siroheme
   Siroheme [boundary] <-> Siroheme [cytosol]

111. t_Menaquinone 7
   Menaquinone 7 [boundary] <-> Menaquinone 7 [cytosol]

112. NADH dehydrogenase (menaquinone-7 & 4 protons), EC 1.6.5.3
   NADH [cytosol] + 5 H+ [cytosol] + Menaquinone 7 [cytosol] -> NAD [cytosol] + mql7 [cytosol] + 4 H+ [extracellularC]

113. NADH dehydrogenase (Menaquinone 7 & 2 protons)
   NADH [cytosol] + 3 H+ [cytosol] + Menaquinone 7 [cytosol] -> NAD [cytosol] + mql7 [cytosol] + 2 H+ [extracellularC]

114. t_2-Demethylmenaquinone 8
   2-Demethylmenaquinone 8 [boundary] <-> 2-Demethylmenaquinone 8 [cytosol]

115. NADH dehydrogenase (demethylmenaquinone-8 & 3 protons) (periplasm), EC 1.6.5.3
   NADH [cytosol] + 2-Demethylmenaquinone 8 [cytosol] + H+ [extracellularC] -> NAD [cytosol] + 2-Demethylmenaquinol 8 [cytosol]

116. NADH dehydrogenase (demethylmenaquinone-8 & 2.8 protons), EC 1.6.5.3
   NADH [cytosol] + 3.8 H+ [cytosol] + 2-Demethylmenaquinone 8 [cytosol] -> NAD [cytosol] + 2-Demethylmenaquinol 8 [cytosol] + 2.8 H+ [extracellularC]

117. t_Menaquinone 8
   Menaquinone 8 [boundary] <-> Menaquinone 8 [cytosol]

118. NADH dehydrogenase (menaquinone-8 & 3 protons) (periplasm), EC 1.6.5.3
   NADH [cytosol] + 4 H+ [cytosol] + Menaquinone 8 [cytosol] -> NAD [cytosol] + Menaquinol 8 [cytosol] + 3 H+ [extracellularC]

119. NADH dehydrogenase (menaquinone-8 & 2 protons), EC 1.6.5.3
   NADH [cytosol] + 3 H+ [cytosol] + Menaquinone 8 [cytosol] -> NAD [cytosol] + Menaquinol 8 [cytosol] + 2 H+ [extracellularC]

120. t_Ubiquinone-8
   Ubiquinone-8 [boundary] <-> Ubiquinone-8 [cytosol]

121. t_2-Oxobutyrate
   2-Oxobutyrate [boundary] <-> 2-Oxobutyrate [cytosol]

122. t_3MOP
   3MOP [boundary] <-> 3MOP [cytosol]

123. t_Neu5Ac
   Neu5Ac [boundary] <-> Neu5Ac [cytosol]

124. t_Glycerol-3-phosphate
   Glycerol-3-phosphate [boundary] <-> Glycerol-3-phosphate [cytosol]

125. t_H+
   H+ [boundary] <-> H+ [cytosol]

126. t_indol
   indol [boundary] <-> indol [cytosol]

127. t_Nicotinamide ribonucleotide
   Nicotinamide ribonucleotide [boundary] <-> Nicotinamide ribonucleotide [cytosol]

128. t_PAN
   PAN [boundary] <-> PAN [cytosol]

129. t_Pyridoxal phosphate
   Pyridoxal phosphate [boundary] <-> Pyridoxal phosphate [cytosol]

130. t_Zn2+
   Zn2+ [boundary] <-> Zn2+ [cytosol]

131. t_1,2-Diacyl-sn-glycerol dioctadecanoyl
   1,2-Diacyl-sn-glycerol dioctadecanoyl [boundary] <-> 1,2-Diacyl-sn-glycerol dioctadecanoyl [cytosol]

132. t_meso-2,6-Diaminopimelate
   meso-2,6-Diaminopimelate [boundary] <-> meso-2,6-Diaminopimelate [cytosol]

133. t_L-Serine
   L-Serine [boundary] <-> L-Serine [cytosol]

134. t_D-Fructose
   D-Fructose [boundary] <-> D-Fructose [cytosol]

135. t_D-Mannose
   D-Mannose [boundary] <-> D-Mannose [cytosol]

136. t_Oxalate
   Oxalate [boundary] <-> Oxalate [cytosol]

137. t_beta D-Galactose
   beta D-Galactose [boundary] <-> beta D-Galactose [cytosol]

138. t_L-Fucose
   L-Fucose [boundary] <-> L-Fucose [cytosol]

139. t_Arabinan
   Arabinan [boundary] <-> Arabinan [cytosol]

140. t_Starch
   Starch [boundary] <-> Starch [cytosol]

141. t_octanoate
   octanoate [boundary] <-> octanoate [cytosol]

142. t_Amylose
   Amylose [boundary] <-> Amylose [cytosol]

143. t_Isovaleric_acid
   Isovaleric acid [boundary] <-> Isovaleric acid [cytosol]

144. t_H2O2
   H2O2 [boundary] <-> H2O2 [cytosol]

145. NADH dehydrogenase (ubiquinone-8 & 3 protons) (periplasm), EC 1.6.5.3
   NADH [cytosol] + 4 H+ [cytosol] + Ubiquinone-8 [cytosol] -> NAD [cytosol] + Ubiquinol-8 [cytosol] + 3 H+ [extracellularC]

146. NADH:ubiquinone oxidoreductase, EC 1.6.5.3, 1.6.99.3
   QH2 [cytosol] -> Q [cytosol] + 2 H+ [extracellularC]

147. NADH dehydrogenase (ubiquinone-8 & 4 protons), EC 1.6.5.3
   NADH [cytosol] + 5 H+ [cytosol] + Ubiquinone-8 [cytosol] -> NAD [cytosol] + Ubiquinol-8 [cytosol] + 4 H+ [extracellularC]

148. NADH dehydrogenase (methylmenaquinone-7 & 4 protons), EC 1.6.5.3
   NADH [cytosol] + 5 H+ [cytosol] + methylmenaquinone 7 [cytosol] -> NAD [cytosol] + methymenaquinol 7 [cytosol] + 4 H+ [extracellularC]

149. NADH dehydrogenase (ubiquinone-8 & 3.5 protons), EC 1.6.5.3
   NADH [cytosol] + 4.5 H+ [cytosol] + Ubiquinone-8 [cytosol] -> NAD [cytosol] + Ubiquinol-8 [cytosol] + 3.5 H+ [extracellularC]

150. t_Sulfite
   Sulfite [boundary] <-> Sulfite [cytosol]